Organism: Medicago truncatula
Source: MapMan bin assignment (PLAZA 5.0)

Genes assigned to this bin (14):
Medtr1g066940, Medtr2g025790, Medtr2g025810, Medtr2g025830, Medtr2g025950, Medtr2g033040, Medtr3g099777, Medtr4g073370, Medtr4g094705, Medtr4g094708, Medtr4g133120, Medtr5g066710, Medtr7g061200, Medtr7g103210

MapMan bin: Protein homeostasis > ubiquitin-proteasome system > ubiquitin-fold protein conjugation > ubiquitin conjugation (ubiquitylation) > ubiquitin-ligase E3 activities > HECT-type E3 ligase activities > monomeric E3 ubiquitin ligase (HECT)
Identifier: 19.2.2.1.4.1.1
Parent bin: Protein homeostasis > ubiquitin-proteasome system > ubiquitin-fold protein conjugation > ubiquitin conjugation (ubiquitylation) > ubiquitin-ligase E3 activities > HECT-type E3 ligase activities
